MapMan bin: External stimuli response > drought > stomatal closure signalling > histone methylase (CAU1/PRMT5)
Species: Oryza brachyantha
Database: MapMan bin assignment (PLAZA 5.0)
Identifier: 26.5.1.1
Parent bin: External stimuli response > drought > stomatal closure signalling

Genes assigned to this bin (1):
- LOC102701698 (protein arginine N-methyltransferase 5)
